L-lysine degradation via saccharopine pathway in Metschnikowia pulcherrima

Class: Amino-acid degradation. Proteins placed by automatic annotation (unreviewed entries).

Other members. Genes: HF325_004751 (A0A8H7GQ23)
